EMBL GEMs Sinorhizobium medicae WSM419: Histidine metabolism
Organism: Sinorhizobium medicae WSM419
15 reactions and 22 genes.
The model file names no subsystems; reactions are grouped by the subsystem or pathway that their identifiers have in BiGG, VMH, KEGG or MetaCyc, so a group may be only a fragment of its pathway.

1. Phosphoribosylpyrophosphate synthetase, EC 2.7.6.1
   ATP + Alpha-D-Ribose 5-phosphate ⇌ AMP + H+ + 5-Phospho-alpha-D-ribose 1-diphosphate  (cytosol)
   Genes: YP_001327924.1

2. ATP phosphoribosyltransferase, EC 2.4.2.17
   ATP + 5-Phospho-alpha-D-ribose 1-diphosphate → Diphosphate + 1-(5-Phosphoribosyl)-ATP  (cytosol)
   Genes: YP_001326097.1

3. Phosphoribosyl-ATP pyrophosphatase, EC 3.6.1.31
   H2O + 1-(5-Phosphoribosyl)-ATP → H+ + Diphosphate + 1-(5-Phosphoribosyl)-AMP  (cytosol)
   Genes: YP_001328917.1

4. Phosphoribosyl-AMP cyclohydrolase, EC 3.5.4.19
   H2O + 1-(5-Phosphoribosyl)-AMP → 1-(5-Phosphoribosyl)-5-[(5-phosphoribosylamino)methylideneamino]imidazole-4-carboxamide  (cytosol)
   Genes: YP_001326736.1 or YP_001328917.1

5. 1-(5-phosphoribosyl)-5-[(5-phosphoribosylamino)methylideneamino)imidazole-4-carboxamide isomerase, EC 5.3.1.16
   1-(5-Phosphoribosyl)-5-[(5-phosphoribosylamino)methylideneamino]imidazole-4-carboxamide ⇌ 5-[(5-phospho-1-deoxyribulos-1-ylamino)methylideneamino]-1-(5-phosphoribosyl)imidazole-4-carboxamide  (cytosol)
   Genes: YP_001328919.1

6. Imidazole-glycerol-3-phosphate synthase, EC 4.1.3.-
   L-Glutamine + 5-[(5-phospho-1-deoxyribulos-1-ylamino)methylideneamino]-1-(5-phosphoribosyl)imidazole-4-carboxamide → 5-Amino-1-(5-Phospho-D-ribosyl)imidazole-4-carboxamide + D-erythro-1-(Imidazol-4-yl)glycerol 3-phosphate + L-Glutamate + H+  (cytosol)
   Genes: YP_001328918.1 and YP_001328920.1

7. Imidazoleglycerol-phosphate dehydratase, EC 4.2.1.19
   D-erythro-1-(Imidazol-4-yl)glycerol 3-phosphate → H2O + 3-(Imidazol-4-yl)-2-oxopropyl phosphate  (cytosol)
   Genes: YP_001328922.1

8. Histidinol-phosphate transaminase, EC 2.6.1.9
   L-Glutamate + 3-(Imidazol-4-yl)-2-oxopropyl phosphate → 2-Oxoglutarate + L-Histidinol phosphate  (cytosol)
   Genes: YP_001326356.1 or YP_001328784.1

9. Histidinol-phosphatase, EC 3.1.3.15
   H2O + L-Histidinol phosphate → L-Histidinol + Phosphate  (cytosol)
   Genes: YP_001312701.1 or YP_001328922.1

10. Histidinol dehydrogenase, EC 1.1.1.23
   H2O + L-Histidinol + 2 NAD+ → 3 H+ + L-Histidine + 2 NADH  (cytosol)
   Genes: YP_001313028.1 or YP_001314840.1 or YP_001325902.1 or YP_001327383.1

11. Histidase r, EC 4.3.1.3
   L-Histidine → Ammonium + Urocanate  (cytosol)
   Genes: YP_001313143.1 or YP_001313388.1 or YP_001328251.1

12. Urocanase, EC 4.2.1.49
   H2O + Urocanate → 4-Imidazolone-5-propanoate  (cytosol)
   Genes: YP_001313386.1

13. Imidazolonepropionase, EC 3.5.2.7
   H2O + 4-Imidazolone-5-propanoate → H+ + N-Formimidoyl-L-glutamate  (cytosol)
   Genes: YP_001313389.1

14. FORGLUIH, EC 3.5.3.13
   2 H+ + H2O + N-Formimidoyl-L-glutamate → Ammonia + N-Formyl-L-glutamate  (cytosol)
   Genes: YP_001328247.1

15. N-Formyl-L-glutamate amidohydrolase, EC 3.5.1.68
   H2O + N-Formyl-L-glutamate → Formate + L-Glutamate + 2 H+  (cytosol)
   Genes: YP_001313387.1

Genes: YP_001326097.1, YP_001328247.1, YP_001313143.1, YP_001313388.1, YP_001328251.1, YP_001313028.1, YP_001314840.1, YP_001325902.1, YP_001327383.1, YP_001312701.1, YP_001328922.1, YP_001326356.1, YP_001328784.1, YP_001328918.1, YP_001328920.1, YP_001313389.1, YP_001313387.1, YP_001326736.1, YP_001328917.1, YP_001328919.1, YP_001327924.1, YP_001313386.1